Galactose degradation II

Organism: Nelumbo nucifera
Source: Plant Reactome R-NNU-1119452; GO: beta-D-galactose catabolic process via UDP-galactose, Leloir pathway (GO:0033499)

Inferred computationally, by protein orthology, from the curated rice pathway; names of forms and residue numbers follow that pathway's proteins.

Part of: Carbohydrate metabolism

Steps, following the curated links (steps without a link are placed after those that make their inputs), forming a cycle whose starting point here is arbitrary:

Reaction 1: UTP--glucose-1-phosphate uridylyltransferase
PPi + UDP-Glc → G1P + UTP
Compartment: cytosol
Enzyme or catalyst: Homologues of UTP--glucose-1-phosphate uridylyltransferase (LOC_OS09G38030.1), UTP:glucose-1-phosphate uridylyltransferase activity (EC 2.7.7.9)
Where:
  UDP-Glc = UDP-alpha-D-glucose(2-)
  G1P = alpha-D-glucose 1-phosphate(2-)
  Homologues of UTP--glucose-1-phosphate uridylyltransferase (LOC_OS09G38030.1) = any of NNU_11690-RA, NNU_17565-RA
Follows, from another pathway: Phosphoglucomutase (in Starch biosynthesis)
Next: step 3, step 2
Leads on, in another pathway, to: Phosphoglucomutase (in Starch biosynthesis); Sucrose-phosphate synthase (in Sucrose biosynthesis)

Reaction 2: UDP-glucose 4-epimerase
UDP-Gal → UDP-Glc
Compartment: cytosol
Enzyme or catalyst: UDP-glucose 4-epimerase, UDP-glucose 4-epimerase activity (EC 5.1.3.2)
Where:
  UDP-Gal = UDP-alpha-D-galactose(2-)
  UDP-glucose 4-epimerase = any of Homologues of UDP-glucose 4-epimerase (LOC_OS09G35800.1), Homologues of NAD dependent epimerase/dehydratase family protein (LOC_OS09G15420.1)
  Homologues of UDP-glucose 4-epimerase (LOC_OS09G35800.1) = any of NNU_21054-RA, NNU_21050-RA
  Homologues of NAD dependent epimerase/dehydratase family protein (LOC_OS09G15420.1) = any of NNU_22799-RA, NNU_01672-RA
Next: step 3, step 1, step 4

Reaction 3: Sucrose synthase
Fru + UDP-Glc → Suc + UDP
Compartment: cytosol
Enzyme or catalyst: sucrose synthase, sucrose synthase activity (EC 2.4.1.13)
Where:
  Fru = D-fructose
  Suc = sucrose
  sucrose synthase = any of Homologues of sucrose synthase (LOC_OS07G42490.1), Homologues of sucrose synthase (LOC_OS04G24430.1)
  Homologues of sucrose synthase (LOC_OS07G42490.1) = any of NNU_13999-RA, NNU_19077-RA, NNU_05767-RA, NNU_15671-RA
  Homologues of sucrose synthase (LOC_OS04G24430.1) = any of NNU_03246-RA, NNU_03244-RA, NNU_03245-RA
Next: step 1

Reaction 4: UDP-glucose 6-dehydrogenase
UDP-Glc + H2O + 2 NAD+ → UDP-GlcA + 2 NADH
Compartment: cytosol
Enzyme or catalyst: Homologues of UDP-glucose 6-dehydrogenase (LOC_OS12G25690.1), UDP-glucose 6-dehydrogenase activity (EC 1.1.1.22)
Where:
  UDP-GlcA = UDP-alpha-D-glucuronate(3-)
  Homologues of UDP-glucose 6-dehydrogenase (LOC_OS12G25690.1) = any of NNU_11460-RA, NNU_04519-RA, NNU_07386-RA, NNU_04520-RA, NNU_03659-RA
Leads on, in another pathway, to: UDP-glucuronate decarboxylase (in UDP-D-xylose biosynthesis)

Reaction 5: Galactokinase
ATP + Gal → Gal1P + ADP
Compartment: cytosol
Enzyme or catalyst: NNU_13835-RA, galactokinase activity (EC 2.7.1.6)
Where:
  Gal = aldehydo-D-galactose
  Gal1P = alpha-D-galactose 1-phosphate

Participating genes (19): NNU_01672-RA, NNU_03244-RA, NNU_03245-RA, NNU_03246-RA, NNU_03659-RA, NNU_04519-RA, NNU_04520-RA, NNU_05767-RA, NNU_07386-RA, NNU_11460-RA, NNU_11690-RA, NNU_13835-RA, NNU_13999-RA, NNU_15671-RA, NNU_17565-RA, NNU_19077-RA, NNU_21050-RA, NNU_21054-RA, NNU_22799-RA